L-valine biosynthesis in Streptomyces paromomycinus

Class: Amino-acid biosynthesis. Proteins placed by automatic annotation (unreviewed entries).

Sub-pathway: L-valine from pyruvate
Step 1 of 4: acetolactate synthase (EC 2.2.1.6). Genes: GKJPGBOP_02484 (A0A401W0D0), ilvH (GKJPGBOP_02483, A0A401W0E0)
  2 pyruvate + H(+) = (2S)-2-acetolactate + CO2 [RHEA:25249]
Step 2 of 4: ketol-acid reductoisomerase (NADP(+)) (EC 1.1.1.86); ketol-acid reductoisomerase [NAD(P)(+)] (EC 1.1.1.383). Genes: ilvC1 (GKJPGBOP_02482, A0A401W0E6)
  (2R)-2,3-dihydroxy-3-methylbutanoate + NADP(+) = (2S)-2-acetolactate + NADPH + H(+) [RHEA:22068]
  (2R,3R)-2,3-dihydroxy-3-methylpentanoate + NADP(+) = (S)-2-ethyl-2-hydroxy-3-oxobutanoate + NADPH + H(+) [RHEA:13493]
Step 3 of 4: dihydroxy-acid dehydratase (EC 4.2.1.9). Genes: ilvD (GKJPGBOP_03565, A0A401W3H7)
  (2R)-2,3-dihydroxy-3-methylbutanoate = 3-methyl-2-oxobutanoate + H2O [RHEA:24809]
  (2R,3R)-2,3-dihydroxy-3-methylpentanoate = (S)-3-methyl-2-oxopentanoate + H2O [RHEA:27694]
Step 4 of 4: branched-chain-amino-acid transaminase (EC 2.6.1.42). Genes: ilvE (GKJPGBOP_02471, A0A401W0F3)
  L-leucine + 2-oxoglutarate = 4-methyl-2-oxopentanoate + L-glutamate [RHEA:18321]
  L-valine + 2-oxoglutarate = 3-methyl-2-oxobutanoate + L-glutamate [RHEA:24813]
  L-isoleucine + 2-oxoglutarate = (S)-3-methyl-2-oxopentanoate + L-glutamate [RHEA:24801]
